Organism: Neorhizobium galegae bv. orientalis HAMBI 540, genome GCF_000731315.1 (Alphaproteobacteria); 22 of 26 orthologous groups of one pathway present.

- AlaS, Alanyl-tRNA synthetase (COG0013; EC 6.1.1.7): RG540_RS08520 (WP_038586678.1, 886 aa), RG540_RS14685 (WP_038593882.1, 298 aa)
  tRNA(Ala) + L-alanine + ATP = L-alanyl-tRNA(Ala) + AMP + diphosphate
- ArgS, Arginyl-tRNA synthetase (COG0018; EC 6.1.1.19): RG540_RS07320 (WP_038586157.1, 585 aa)
  tRNA(Arg) + L-arginine + ATP = L-arginyl-tRNA(Arg) + AMP + diphosphate
- AspS, Aspartyl-tRNA synthetase (COG0173; EC 6.1.1.12): RG540_RS31560 (WP_038585493.1, 645 aa)
  tRNA(Asp) + L-aspartate + ATP = L-aspartyl-tRNA(Asp) + AMP + diphosphate
- CysS, Cysteinyl-tRNA synthetase (COG0215; EC 6.1.1.16): RG540_RS05055 (WP_038585306.1, 461 aa)
  tRNA(Cys) + L-cysteine + ATP = L-cysteinyl-tRNA(Cys) + AMP + diphosphate
- GatA, Asp-tRNAAsn/Glu-tRNAGln amidotransferase A subunit or related amidase (COG0154; EC 6.3.5.7): RG540_RS06195 (WP_038585772.1, 493 aa), RG540_RS11165 (WP_038587768.1, 612 aa), RG540_RS14335 (WP_038589108.1, 453 aa), RG540_RS16080 (WP_038589914.1, 464 aa), RG540_RS16175 (WP_038589969.1, 475 aa)
  L-glutamyl-tRNA(Gln) + L-glutamine + ATP + H2O = L-glutaminyl-tRNA(Gln) + L-glutamate + ADP + phosphate + H(+)
- GatB, Asp-tRNAAsn/Glu-tRNAGln amidotransferase B subunit (COG0064): RG540_RS06230 (WP_038585783.1, 501 aa)
- GatC, Asp-tRNAAsn/Glu-tRNAGln amidotransferase C subunit (COG0721): RG540_RS06190 (WP_038542059.1, 95 aa)
- GlyS, Glycyl-tRNA synthetase beta subunit (COG0751; EC 6.1.1.14): RG540_RS02385 (WP_038584169.1, 738 aa)
  tRNA(Gly) + glycine + ATP = glycyl-tRNA(Gly) + AMP + diphosphate
- GlyQ, Glycyl-tRNA synthetase alpha subunit (COG0752; EC 6.1.1.14): RG540_RS02350 (WP_038592898.1, 317 aa)
  tRNA(Gly) + glycine + ATP = glycyl-tRNA(Gly) + AMP + diphosphate
- HisS, Histidyl-tRNA synthetase (COG0124; EC 6.1.1.21): RG540_RS01660 (WP_038583961.1, 523 aa)
  tRNA(His) + L-histidine + ATP = L-histidyl-tRNA(His) + AMP + diphosphate + H(+)
- IleS, Isoleucyl-tRNA synthetase (COG0060; EC 6.1.1.5): RG540_RS02120 (WP_038584108.1, 967 aa)
  tRNA(Ile) + L-isoleucine + ATP = L-isoleucyl-tRNA(Ile) + AMP + diphosphate
- LeuS, Leucyl-tRNA synthetase (COG0495; EC 6.1.1.4): RG540_RS19955 (WP_038591555.1, 876 aa)
  tRNA(Leu) + L-leucine + ATP = L-leucyl-tRNA(Leu) + AMP + diphosphate
- LysU, Lysyl-tRNA synthetase (class II) (COG1190; EC 6.1.1.6): RG540_RS15870 (WP_038589820.1, 498 aa)
  tRNA(Lys) + L-lysine + ATP = L-lysyl-tRNA(Lys) + AMP + diphosphate
- MetG, Methionyl-tRNA synthetase (COG0143; EC 6.1.1.10): RG540_RS09060 (WP_038586904.1, 517 aa)
  tRNA(Met) + L-methionine + ATP = L-methionyl-tRNA(Met) + AMP + diphosphate
- PheS, Phenylalanyl-tRNA synthetase alpha subunit (COG0016; EC 6.1.1.20): RG540_RS21945 (WP_038592459.1, 360 aa)
  tRNA(Phe) + L-phenylalanine + ATP = L-phenylalanyl-tRNA(Phe) + AMP + diphosphate + H(+)
- PheT, Phenylalanyl-tRNA synthetase beta subunit (COG0072; EC 6.1.1.20): RG540_RS21960 (WP_038592468.1, 807 aa)
  tRNA(Phe) + L-phenylalanine + ATP = L-phenylalanyl-tRNA(Phe) + AMP + diphosphate + H(+)
- ProS, Prolyl-tRNA synthetase (COG0442; EC 6.1.1.15): RG540_RS06040 (WP_038585716.1, 441 aa)
  tRNA(Pro) + L-proline + ATP = L-prolyl-tRNA(Pro) + AMP + diphosphate
- SerS, Seryl-tRNA synthetase (COG0172; EC 6.1.1.11): RG540_RS07365 (WP_038586174.1, 427 aa), RG540_RS19485 (WP_038591347.1, 303 aa)
  (1) tRNA(Ser) + L-serine + ATP = L-seryl-tRNA(Ser) + AMP + diphosphate + H(+). (2) tRNA(Sec) + L-serine + ATP = L-seryl-tRNA(Sec) + AMP + diphosphate + H(+)
- TrpS, Tryptophanyl-tRNA synthetase (COG0180; EC 6.1.1.2): RG540_RS00165 (WP_038583391.1, 354 aa)
  tRNA(Trp) + L-tryptophan + ATP = L-tryptophyl-tRNA(Trp) + AMP + diphosphate + H(+)
- TyrS, Tyrosyl-tRNA synthetase (COG0162; EC 6.1.1.1): RG540_RS08700 (WP_038586762.1, 417 aa)
  tRNA(Tyr) + L-tyrosine + ATP = L-tyrosyl-tRNA(Tyr) + AMP + diphosphate + H(+)
- ThrS, Threonyl-tRNA synthetase (COG0441; EC 6.1.1.3): RG540_RS09200 (WP_038586980.1, 670 aa)
  tRNA(Thr) + L-threonine + ATP = L-threonyl-tRNA(Thr) + AMP + diphosphate + H(+)
- ValS, Valyl-tRNA synthetase (COG0525; EC 6.1.1.9): RG540_RS07290 (WP_038586141.1, 943 aa)
  tRNA(Val) + L-valine + ATP = L-valyl-tRNA(Val) + AMP + diphosphate
Not found in this genome: AsnS (COG0017), GRS1 (COG0423), LysS (COG1384), SepRS (COG2024)

Pathway or system: Aminoacyl-tRNA synthetases.
